# Lipid metabolism > lipid trafficking > endoplasmic reticulum-plastid lipid transfer > TGD lipid importer complex > permease component TGD1

Organism: Chlamydomonas reinhardtii
Source: MapMan bin assignment (PLAZA 5.0)

Genes assigned to this bin (1):
- CHLRE_06g268200v5 (uncharacterized protein)

Identifier: 5.8.2.2.1
Parent bin: Lipid metabolism > lipid trafficking > endoplasmic reticulum-plastid lipid transfer > TGD lipid importer complex
